Target: CCDC116
Organism: Homo sapiens
Evidence: text mining, prediction, high-throughput screens or automatic expansion of pathway diagrams; not curated as such by hand
Identifier: Q8IYX3
Protein name: Coiled-coil domain-containing protein 116

Text-mined or predicted regulation:
- Transcription factors without a cited paper, each regulates transcription of CCDC116: ATF3, BCL3, BCLAF1, BDP1, BRF1, BRF2, CCNT2, CTCF, CTCFL, E2F4, E2F6, ELF1, EP300, ETS1, FOSL1, GATA1, GATA2, GTF2B, GTF2F1, HDAC2, HMGN3, IRF1, JUN, JUND, MAFK, MAX, MXI1, MYC, NELFE, NFE2, NR2C2, NRF1, RAD21, SETDB1, SIN3A, SIRT6, SIX5, SMARCA4, SMARCB1, SMC3, SP1, SP2, SPI1, SRF, STAT1, STAT2, TAF1, TAF7, TAL1, TRIM28, USF2, XRCC4, ZBTB33, ZBTB7A, ZNF263, ZNF274 [ENCODE-proximal]; EGR1, FOS, HNF4A [PAZAR, DoRothEA confidence D]